Organism: Novibacillus thermophilus. Proteins placed by automatic annotation (unreviewed entries).

Member: ribonucleoside-diphosphate reductase (EC 1.17.4.1). Genes: B0W44_01625 (A0A1U9KBE1), B0W44_01630 (A0A1U9KBI1)
  a 2'-deoxyribonucleoside 5'-diphosphate + [thioredoxin]-disulfide + H2O = a ribonucleoside 5'-diphosphate + [thioredoxin]-dithiol [RHEA:23252]

Pathway: DNA replication (genetic information processing) in Novibacillus thermophilus.
